One subsystem of Halomonas_stevensii_CORRECTED (javiersolerasanchez/TFG_MicrobialCommunity), a genome-scale metabolic model of Vreelandella stevensii: 20 reactions and 11 genes.
The model file names no subsystems; reactions are grouped by the subsystem or pathway that their identifiers have in BiGG, VMH, KEGG or MetaCyc, so a group may be only a fragment of its pathway.

1. (S)-3-Hydroxytetradecanoyl-CoA hydro-lyase, EC 4.2.1.17, 4.2.1.74
   (S)-3-Hydroxytetradecanoyl-CoA ⇌ H2O + (2E)-Tetradecenoyl-CoA  (cytosol_0)
   Genes: fig|1177117.3.peg.412 or fig|1177117.3.peg.2141 or fig|1177117.3.peg.648 or fig|1177117.3.peg.410 or fig|1177117.3.peg.1025 or fig|1177117.3.peg.645

2. (S)-Hydroxyoctanoyl-CoA:NAD+ oxidoreductase, EC 1.1.1.211, 1.1.1.35
   NAD + (S)-Hydroxyoctanoyl-CoA ⇌ NADH + H+ + 3-Oxooctanoyl-CoA  (cytosol_0)
   Genes: () and (fig|1177117.3.peg.1341 or fig|1177117.3.peg.1025 or fig|1177117.3.peg.657 or fig|1177117.3.peg.645)

3. Hexanoyl-CoA:acetyl-CoA C-acyltransferase, EC 2.3.1.16
   Acetyl-CoA + Hexanoyl-CoA ⇌ CoA + 3-Oxooctanoyl-CoA  (cytosol_0)
   Genes: fig|1177117.3.peg.1056 or fig|1177117.3.peg.1024 or fig|1177117.3.peg.2703

4. Lauroyl-CoA:acetyl-CoA C-acyltransferase, EC 2.3.1.16
   Acetyl-CoA + Lauroyl-CoA ⇌ CoA + 3-Oxotetradecanoyl-CoA  (cytosol_0)
   Genes: fig|1177117.3.peg.1056 or fig|1177117.3.peg.1024 or fig|1177117.3.peg.2703

5. (S)-3-Hydroxytetradecanoyl-CoA:NAD+ oxidoreductase, EC 1.1.1.211, 1.1.1.35
   NAD + (S)-3-Hydroxytetradecanoyl-CoA ⇌ NADH + H+ + 3-Oxotetradecanoyl-CoA  (cytosol_0)
   Genes: () and (fig|1177117.3.peg.1341 or fig|1177117.3.peg.1025 or fig|1177117.3.peg.657 or fig|1177117.3.peg.645)

6. (S)-3-Hydroxydodecanoyl-CoA hydro-lyase, EC 4.2.1.17, 4.2.1.74
   (S)-3-Hydroxydodecanoyl-CoA ⇌ H2O + (2E)-Dodecenoyl-CoA  (cytosol_0)
   Genes: fig|1177117.3.peg.412 or fig|1177117.3.peg.2141 or fig|1177117.3.peg.648 or fig|1177117.3.peg.410 or fig|1177117.3.peg.1025 or fig|1177117.3.peg.645

7. (S)-3-Hydroxydodecanoyl-CoA:NAD+ oxidoreductase, EC 1.1.1.211, 1.1.1.35
   NAD + (S)-3-Hydroxydodecanoyl-CoA ⇌ NADH + H+ + 3-Oxododecanoyl-CoA  (cytosol_0)
   Genes: () and (fig|1177117.3.peg.1341 or fig|1177117.3.peg.1025 or fig|1177117.3.peg.657 or fig|1177117.3.peg.645)

8. Decanoyl-CoA:acetyl-CoA C-acyltransferase, EC 2.3.1.16
   Acetyl-CoA + Decanoyl-CoA ⇌ CoA + 3-Oxododecanoyl-CoA  (cytosol_0)
   Genes: fig|1177117.3.peg.1056 or fig|1177117.3.peg.1024 or fig|1177117.3.peg.2703

9. myristoyl-CoA:acetylCoA C-myristoyltransferase, EC 2.3.1.155, 2.3.1.16
   Acetyl-CoA + Myristoyl-CoA ⇌ CoA + 3-Oxopalmitoyl-CoA  (cytosol_0)
   Genes: fig|1177117.3.peg.1056 or fig|1177117.3.peg.1024 or fig|1177117.3.peg.2703

10. (S)-3-Hydroxyhexadecanoyl-CoA:NAD+ oxidoreductase, EC 1.1.1.211, 1.1.1.35
   NAD + (S)-3-Hydroxyhexadecanoyl-CoA ⇌ NADH + H+ + 3-Oxopalmitoyl-CoA  (cytosol_0)
   Genes: () and (fig|1177117.3.peg.1341 or fig|1177117.3.peg.1025 or fig|1177117.3.peg.657 or fig|1177117.3.peg.645)

11. Reaction Added from: gene association: original name:(3S)-3-Hydroxyacyl-CoA:NAD+ oxidoreductase added from:Halomonas_stevensii_SEED_model, EC 1.1.1.-, 1.1.1.211, 1.1.1.35
   NAD [cytosol_0] + (S)-3-Hydroxyacyl-CoA [cytosol] ⇌ NADH [cytosol_0] + H+ [cytosol_0] + 3-Oxoacyl-CoA [cytosol]

12. Reaction Added from: gene association: original name:(3R)-3-Hydroxyacyl-CoA:NADP+ oxidoreductase added from:Halomonas_stevensii_SEED_model, EC 1.1.1.330, 1.1.1.36
   NADP [cytosol_0] + (R)-3-Hydroxyacyl-CoA [cytosol] ⇌ NADPH [cytosol_0] + H+ [cytosol_0] + 3-Oxoacyl-CoA [cytosol]

13. Octanoyl-CoA:acetyl-CoA C-acyltransferase, EC 2.3.1.16
   Acetyl-CoA + Octanoyl-CoA ⇌ CoA + 3-Oxodecanoyl-CoA  (cytosol_0)
   Genes: fig|1177117.3.peg.1056 or fig|1177117.3.peg.1024 or fig|1177117.3.peg.2703

14. (S)-Hydroxydecanoyl-CoA:NAD+ oxidoreductase, EC 1.1.1.211, 1.1.1.35
   NAD + (S)-Hydroxydecanoyl-CoA ⇌ NADH + H+ + 3-Oxodecanoyl-CoA  (cytosol_0)
   Genes: () and (fig|1177117.3.peg.1341 or fig|1177117.3.peg.1025 or fig|1177117.3.peg.657 or fig|1177117.3.peg.645)

15. (S)-Hydroxyoctanoyl-CoA hydro-lyase, EC 4.2.1.17, 4.2.1.74
   (S)-Hydroxyoctanoyl-CoA ⇌ H2O + (2E)-Octenoyl-CoA  (cytosol_0)
   Genes: fig|1177117.3.peg.412 or fig|1177117.3.peg.2141 or fig|1177117.3.peg.648 or fig|1177117.3.peg.410 or fig|1177117.3.peg.1025 or fig|1177117.3.peg.645

16. (S)-Hydroxyhexanoyl-CoA hydro-lyase, EC 4.2.1.-, 4.2.1.17, 4.2.1.74
   (S)-Hydroxyhexanoyl-CoA ⇌ H2O + (2E)-Hexenoyl-CoA  (cytosol_0)
   Genes: fig|1177117.3.peg.412 or fig|1177117.3.peg.2141 or fig|1177117.3.peg.648 or fig|1177117.3.peg.410 or fig|1177117.3.peg.1025 or fig|1177117.3.peg.645

17. Acetyl-CoA:acetyl-CoA C-acetyltransferase, EC 2.3.1.16, 2.3.1.9
   Acetyl-CoA + Butyryl-CoA ⇌ CoA + 3-Oxohexanoyl-CoA  (cytosol_0)
   Genes: fig|1177117.3.peg.1056 or fig|1177117.3.peg.1024 or fig|1177117.3.peg.2703

18. (S)-Hydroxyhexanoyl-CoA:NAD+ oxidoreductase, EC 1.1.1.211, 1.1.1.35
   NAD + (S)-Hydroxyhexanoyl-CoA ⇌ NADH + H+ + 3-Oxohexanoyl-CoA  (cytosol_0)
   Genes: () and (fig|1177117.3.peg.1341 or fig|1177117.3.peg.1025 or fig|1177117.3.peg.657 or fig|1177117.3.peg.645)

19. (S)-Hydroxydecanoyl-CoA hydro-lyase, EC 4.2.1.17, 4.2.1.74
   (S)-Hydroxydecanoyl-CoA ⇌ H2O + (2E)-Decenoyl-CoA  (cytosol_0)
   Genes: fig|1177117.3.peg.412 or fig|1177117.3.peg.2141 or fig|1177117.3.peg.648 or fig|1177117.3.peg.410 or fig|1177117.3.peg.1025 or fig|1177117.3.peg.645

20. (S)-3-Hydroxyhexadecanoyl-CoA hydro-lyase, EC 4.2.1.17, 4.2.1.74
   (S)-3-Hydroxyhexadecanoyl-CoA ⇌ H2O + (2E)-Hexadecenoyl-CoA  (cytosol_0)
   Genes: fig|1177117.3.peg.412 or fig|1177117.3.peg.2141 or fig|1177117.3.peg.648 or fig|1177117.3.peg.410 or fig|1177117.3.peg.1025 or fig|1177117.3.peg.645

Subsystem: Fatty acid elongation